A KEGG organism pathway
Organism: Thermosulfidibacter takaii (Prokaryotes > Bacteria > Thermosulfidibacterota > Thermosulfidibacter)
Derived from the reference map by orthology, which does not show that the pathway is active here.

## Genes
  nth (TST_1306): endonuclease III [K10773; EC 3.2.2.-, 4.2.99.18]
  dpo (TST_1771): DNA polymerase bacteriophage-type [K21929; EC 3.2.2.27]
  xthA (TST_1224): exodeoxyribonuclease III [K01142; EC 3.1.11.2]
  TST_0015: deoxyribonuclease IV [K01151; EC 3.1.21.2]
  polA (TST_0981): DNA polymerase I [K02335; EC 2.7.7.7]
  recJ (TST_0849): single-stranded-DNA-specific exonuclease [K07462; EC 3.1.-.-]
  ligA (TST_0857): DNA ligase (NAD+) [K01972; EC 6.5.1.2]

Name of this pathway: Base excision repair - Thermosulfidibacter takaii
KEGG pathway ttk03410
Class: Genetic Information Processing > Replication and repair
